# Flagellar assembly - Pseudomonas fitomaticsae
KEGG pathway pfit02040
Organism: Pseudomonas fitomaticsae (Prokaryotes > Bacteria > other Gammaproteobacteria > Pseudomonas)
Genes are placed on KEGG's reference pathway by orthology. The organism may not use every step.
Class: Cellular Processes > Cell motility

Genes:
- fliE (KJY40_09030): flagellar hook-basal body complex protein FliE [K02408]
- fliF (KJY40_09035): flagellar M-ring protein FliF [K02409]
- fliG (KJY40_09040): flagellar motor switch protein FliG [K02410]
- fliH (KJY40_09045): flagellar assembly protein FliH [K02411]
- fliI (KJY40_09050): flagellar protein export ATPase FliI [K02412; EC 7.4.2.8]
- fliJ (KJY40_09055): flagella biosynthesis chaperone FliJ [K02413]
- KJY40_09075: flagellar hook-length control protein FliK [K02414]
- fliL (KJY40_09080): flagellar basal body-associated protein FliL [K02415]
- fliL (KJY40_29145): flagellar basal body-associated protein FliL [K02415]
- fliM (KJY40_09085): flagellar motor switch protein FliM [K02416]
- fliN (KJY40_09090): flagellar motor switch protein FliN [K02417]
- fliO (KJY40_09095): flagellar biosynthetic protein FliO [K02418]
- fliP (KJY40_09100): flagellar type III secretion system pore protein FliP [K02419]
- fliQ (KJY40_09105): flagellar biosynthesis protein FliQ [K02420]
- fliR (KJY40_09110): flagellar type III secretion system protein FliR [K02421]
- flhA (KJY40_09130): flagellar biosynthesis protein FlhA [K02400]
- flhB (KJY40_09115): flagellar biosynthesis protein FlhB [K02401]
- flgA (KJY40_22880): flagellar basal body P-ring formation protein FlgA [K02386]
- flgB (KJY40_22865): flagellar basal body rod protein FlgB [K02387]
- flgC (KJY40_22860): flagellar basal body rod protein FlgC [K02388]
- flgD (KJY40_22855): flagellar hook assembly protein FlgD [K02389]
- flgE (KJY40_22850): flagellar hook protein FlgE [K02390]
- KJY40_08860: flagellar basal body rod protein FlgF [K02391]
- flgG (KJY40_08865): flagellar basal-body rod protein FlgG [K02392]
- flgH (KJY40_08870): flagellar basal body L-ring protein FlgH [K02393]
- KJY40_08875: flagellar basal body P-ring protein FlgI [K02394]
- flgJ (KJY40_08880): flagellar assembly peptidoglycan hydrolase FlgJ [K02395]
- flgK (KJY40_08885): flagellar hook-associated protein FlgK [K02396]
- KJY40_08890: flagellar hook-associated protein 3 [K02397]
- KJY40_24215: OmpA family protein [K21218]
- KJY40_08990: flagellin FliC [K02406]
- fliD (KJY40_09000): flagellar filament capping protein FliD [K02407]
- fliS (KJY40_09005): flagellar export chaperone FliS [K02422]
- KJY40_09010: flagellar protein FliT [K02423]
- motA (KJY40_03560): flagellar motor stator protein MotA [K02556]
- KJY40_09170: flagellar motor protein [K02556]
- motB (KJY40_03565): flagellar motor protein MotB [K02557]
- motD (KJY40_09175): flagellar motor protein MotD [K02557]
- flgM (KJY40_22885): flagellar biosynthesis anti-sigma factor FlgM [K02398]
- flgN (KJY40_22890): flagellar export chaperone FlgN [K02399]
- tcyJ (KJY40_02200): cystine ABC transporter substrate-binding protein [K02424]
- KJY40_28890: transporter substrate-binding domain-containing protein [K02424]
- rpoD (KJY40_27590): RNA polymerase sigma factor RpoD [K03086]
- KJY40_09015: sigma-54 dependent transcriptional regulator [K10941]
- KJY40_05435: RNA polymerase factor sigma-54 [K03092]
- KJY40_09025: sigma-54 dependent transcriptional regulator [K10943]
- KJY40_09145: RNA polymerase sigma factor FliA [K02405]
